phosphatidylcholine acyl editing

Organism: Calotropis gigantea
Source: CgiganteaCyc enzyme list, placed on PMN pathways by enzyme name (computationally predicted pathway/genome database)

Reaction steps:
1. a phosphatidylcholine + H2O => a 1-lysophosphatidylcholine + a fatty acid + H+ (EC 3.1.1.32; PHOSPHOLIPASE-A1-RXN)
   enzyme: phospholipase A1, encoded by CAL_G008705, CAL_G013152, CAL_G006474, CAL_G012167, CAL_G018050, CAL_G009854, CAL_G013398, CAL_G003741, CAL_G005318, CAL_G017179, CAL_G002877, CAL_G005319, CAL_G013988, CAL_G003739, CAL_G006475, CAL_G010748, CAL_G010909, CAL_G011176
2. a phosphatidylcholine + H2O => a 2-lysophosphatidylcholine + a fatty acid + H+ (EC 3.1.1.4; PHOSPHOLIPASE-A2-RXN)
   enzyme: phosphatidylcholine sn-2 acylhydrolase, encoded by CAL_G001443, CAL_G008023, CAL_G005318, CAL_G011025, CAL_G007631, CAL_G005319, CAL_G013324, CAL_G013988, CAL_G013727, CAL_G010748
3. a phosphatidylcholine + coenzyme A <=> an acyl-CoA + a 2-lysophosphatidylcholine (EC 2.3.1.23; 2.3.1.23-RXN)
   enzyme: 1-acylglycerophosphocholine O-acyltransferase, encoded by CAL_G005569, CAL_G011876
   follows step 1
4. a long-chain fatty acid + coenzyme A + ATP => a long-chain fatty acyl-CoA + diphosphate + AMP (EC 6.2.1.3; RXN-7904)
   enzyme: Very long-chain acyl-CoA synthetase, encoded by CAL_G002174, CAL_G002173, CAL_G013158, CAL_G003264, CAL_G008590, CAL_G003344, CAL_G005390, CAL_G004487, CAL_G016785, CAL_G011420
   follows step 2, 1

Genes (36): CAL_G008705, CAL_G013152, CAL_G006474, CAL_G012167, CAL_G018050, CAL_G009854, CAL_G013398, CAL_G003741, CAL_G005318, CAL_G017179, CAL_G002877, CAL_G005319, CAL_G013988, CAL_G003739, CAL_G006475, CAL_G010748, CAL_G010909, CAL_G011176, CAL_G001443, CAL_G008023, CAL_G011025, CAL_G007631, CAL_G013324, CAL_G013727, CAL_G005569, CAL_G011876, CAL_G002174, CAL_G002173, CAL_G013158, CAL_G003264, CAL_G008590, CAL_G003344, CAL_G005390, CAL_G004487, CAL_G016785, CAL_G011420

Identifier: PWY-6803
Pathway class: Fatty Acid and Lipid Biosynthesis
Linked pathways: a long-chain fatty acyl-CoA -> diacylglycerol and triacylglycerol biosynthesis; an acyl-CoA -> diacylglycerol and triacylglycerol biosynthesis
Evidence in the reference record: computational

Summary (from the reference record of this pathway):
Triacyglycerols (TAG) from vegetable oils are a major source of essential fatty acids in human diet, namely polyunsaturated fatty acids (PUFA) linoleate (18:2) and linolenate (18:3). In oilseeds, TAG is synthesized via the Kennedy pathway, where the precursor diacylglycerol (DAG) is de novo synthesized from glycerol-3-phosphate. In addition to the Kennedy pathway, there are several other paths supplying DAG for TAG biosynthesis during seed development in plants [PMID 19329563]. They involve a reverse activity of CDP-choline:1,2-diacylglycerol cholinephosphotransferas, and/or a novel enzyme phosphatidylcholine:diacylglycerol cholinephosphotransferase. Since further desaturation of 18:1 to form 18:2 and 18:3 occurs mainly in phosphatidylcholine (PC), these alternative paths can provide PC-derived DAG species which are enriched in PUFA for TAG synthesis. Further more, an acyl editing (acyl exchange) mechanism also exists that can further enrich PUFA in oilseed TAG [PMID 19329563]. Acyl exchange between acyl-CoA and PC has been detected in a number of plant species including microsomal preparations of developing safflower cotyledons [PMID 6497849] and developing soybean embryos [PMID 19329563]. Further experiments are required to reveal whether a reverse activity of acyl-CoA:lysophosphatidylcholine acyltransferase (LPCAT, 2.3.1.23) or a phospholipase A (3.1.1.4, 3.1.1.32), or both are involved in acyl-CoA and lysophosphatidylcholine generation [PMID 19329563]. In either case, PC-derived acyl-CoAs, which are rich in PUFA, can feed into the Kennedy pathway for TAG synthesis. Lysophosphatidylcholines can be converted back to PC to replenish the PC pool by the forward reaction of 2.3.1.23. In addition, in the forward reaction de novo synthesized acyl-CoAs can be incorporated into PC.
